BCL7B: predicted functional interactions
Reactome functional interaction network. Organism: Homo sapiens.

BCL7B has a predicted functional interaction (classifier score) with BCL7A (0.92), BCL7C (0.88).